Organism: Homo sapiens

Components:
- PABPN1L (Embryonic polyadenylate-binding protein 2, UniProt A6NDY0)
- PMPCB (Mitochondrial-processing peptidase subunit beta, UniProt O75439)
- SPINK2 (Serine protease inhibitor Kazal-type 2, UniProt P20155)
- GCHFR (GTP cyclohydrolase 1 feedback regulatory protein, UniProt P30047)
- PMPCA (Mitochondrial-processing peptidase subunit alpha, UniProt Q10713)
- ODAPH (Odontogenesis associated phosphoprotein, UniProt Q17RF5)
- MEI1 (Meiosis inhibitor protein 1, UniProt Q5TIA1)
- NUDT8 (Mitochondrial coenzyme A diphosphatase NUDT8, UniProt Q8WV74)
- UNKL (Putative E3 ubiquitin-protein ligase UNKL, UniProt Q9H9P5)

hu.MAP: huMAP3_10947.1
Evidence: machine learning method evidence used in automatic assertion (ECO:0008004)

Complex: Predicted complex GCHFR-MEI1-NUDT8-ODAPH and others
Complex Portal accession: CPX-22030